One subsystem of EMBL GEMs Actinoplanes friuliensis DSM 7358, a genome-scale metabolic model of Actinoplanes friuliensis DSM 7358: 6 reactions and 4 genes.
The model file names no subsystems; reactions are grouped by the subsystem or pathway that their identifiers have in BiGG, VMH, KEGG or MetaCyc, so a group may be only a fragment of its pathway.

- L-Lysine + O2 → CO2 + H+ + H2O + 5-Aminopentanamide in the cytosol. Lysine oxygenase (EC 1.13.12.2), no gene assigned.
- H2O + 5-Aminopentanamide → 5-Aminopentanoate + Ammonia in the cytosol. APENTAMAH (EC 3.5.1.30), encoded by WP_023364175.1.
- 2-Oxoglutarate + 5-Aminopentanoate ⇌ L-Glutamate + 5-Oxopentanoate in the cytosol. 5-aminopentanoate:2-oxoglutarate aminotransferase (EC 2.6.1.48), no gene assigned.
- H2O + NAD+ + 5-Oxopentanoate → 2 H+ + NADH + Glutarate in the cytosol. Glutarate-semialdehyde:NAD+ oxidoreductase (EC 1.2.1.20), encoded by WP_015625344.1 or WP_023361492.1.
- ATP + CoA + Glutarate → ADP + Phosphate + Glutaryl-CoA in the cytosol. Glutaryl-CoA synthetase (EC 6.2.1.6), no gene assigned.
- FAD + H+ + Glutaryl-CoA → Crotonoyl-CoA + CO2 + FADH2 in the cytosol. Glutaryl-CoA dehydrogenase (citosol) (EC 1.3.99.7), encoded by WP_023357678.1.

Subsystem: Lysine metabolism